FAD biosynthesis in Paenochrobactrum gallinarii

Class: Cofactor biosynthesis. Proteins placed by automatic annotation (unreviewed entries).

Sub-pathway: FAD from FMN
Step 1 of 1: FAD synthase (EC 2.7.7.2); riboflavin kinase (EC 2.7.1.26). Genes: FHS77_000960 (A0A841LT29)
  FMN + ATP + H(+) = FAD + diphosphate [RHEA:17237]
  riboflavin + ATP = FMN + ADP + H(+) [RHEA:14357]
